Organism: Homo sapiens
Evidence: text mining, prediction, high-throughput screens or automatic expansion of pathway diagrams; not curated as such by hand

Text-mined or predicted regulation:
- Transcription factors without a cited paper, each regulates transcription of [this gene product]: CEBPA, CTCF, FOXA1, MITF, PRDM14, STAT1, TFAP2C [PAZAR, DoRothEA confidence D]

Intercellular roles and location: intracellular

Target: HSBP1L1
Identifier: C9JCN9
Protein name: Heat shock factor-binding protein 1-like protein 1